Organism: Pseudoalteromonas luteoviolacea DSM 6061. Proteins placed by automatic annotation (unreviewed entries).

Sub-pathway: spermidine from putrescine
Step 1 of 1: spermidine synthase (EC 2.5.1.16). Genes: speE (N475_24670, A0A161ZSB7), speE (N475_21935, A0A166VCW4), speE (N475_08975, A0A166YU62)
  S-adenosyl 3-(methylsulfanyl)propylamine + putrescine = S-methyl-5'-thioadenosine + spermidine + H(+) [RHEA:12721]

Pathway: spermidine biosynthesis (amine and polyamine biosynthesis) in Pseudoalteromonas luteoviolacea DSM 6061.
